# RNA processing > organelle machinery > RNA modification > C-to-U RNA editing > PPR-type RNA editing factor activities > RNA editing factor (MEF11)

Organism: Davidia involucrata
Source: MapMan bin assignment (PLAZA 5.0)

Genes assigned to this bin (1):
- Dinv44540

Identifier: 16.11.3.3.4.9
Parent bin: RNA processing > organelle machinery > RNA modification > C-to-U RNA editing > PPR-type RNA editing factor activities
